A KEGG organism pathway
Organism: Corynebacterium lujinxingii (Prokaryotes > Bacteria > Actinomycetota > Corynebacterium)
Genes are placed on KEGG's reference pathway by orthology. The organism may not use every step.

Reaction sequence 1 (genes listed for only part of it)
Step 1: Sulfur-carrier protein => Adenylyl-[sulfur-carrier protein]. Reaction R07459. No gene is listed for this step.
Step 2: Adenylyl-[sulfur-carrier protein] => Thiocarboxy-[sulfur-carrier protein]. Reaction R07461. No gene is listed for this step.
Step 3: New starting compound: Glycine => Iminoglycine. Glycine + Oxygen <=> Iminoglycine + Hydrogen peroxide (R07463, EC 1.4.3.19). Catalysed by glycine oxidase: thiO (IAU68_02670).
Step 4: 1-Deoxy-D-xylulose 5-phosphate + Iminoglycine + Thiocarboxy-[sulfur-carrier protein] => 2-[(2R,5Z)-2-Carboxy-4-methylthiazol-5(2H)-ylidene]ethyl phosphate. 1-Deoxy-D-xylulose 5-phosphate + Iminoglycine + Thiocarboxy-[sulfur-carrier protein] <=> 2-[(2R,5Z)-2-Carboxy-4-methylthiazol-5(2H)-ylidene]ethyl phosphate + Sulfur-carrier protein + 2 H2O (R10247, EC 2.8.1.10). Catalysed by thiazole synthase: IAU68_02660.
Step 5: 2-[(2R,5Z)-2-Carboxy-4-methylthiazol-5(2H)-ylidene]ethyl phosphate => 2-(2-Carboxy-4-methylthiazol-5-yl)ethyl phosphate. Reaction R09977. No gene is listed for this step.
Step 6: New starting compound: Aminoimidazole ribotide => 4-Amino-2-methyl-5-(phosphooxymethyl)pyrimidine. Aminoimidazole ribotide + S-Adenosyl-L-methionine <=> 4-Amino-2-methyl-5-(phosphooxymethyl)pyrimidine + 5'-Deoxyadenosine + L-Methionine + Formate + CO (R03472, EC 4.1.99.17). Catalysed by phosphomethylpyrimidine synthase: thiC (IAU68_02720).
Step 7: 4-Amino-2-methyl-5-(phosphooxymethyl)pyrimidine => 4-Amino-5-hydroxymethyl-2-methylpyrimidine diphosphate. ATP + 4-Amino-2-methyl-5-(phosphooxymethyl)pyrimidine <=> ADP + 4-Amino-5-hydroxymethyl-2-methylpyrimidine diphosphate (R04509, EC 2.7.4.7). Catalysed by hydroxymethylpyrimidine kinase / phosphomethylpyrimidine kinase / thiamine-phosphate diphosphorylase: thiD (IAU68_01715).
Step 8: 4-Amino-5-hydroxymethyl-2-methylpyrimidine diphosphate + 2-(2-Carboxy-4-methylthiazol-5-yl)ethyl phosphate => Thiamin monophosphate. 4-Amino-5-hydroxymethyl-2-methylpyrimidine diphosphate + 2-(2-Carboxy-4-methylthiazol-5-yl)ethyl phosphate <=> Thiamin monophosphate + Diphosphate + CO2 (R10712, EC 2.5.1.3). Catalysed by thiamine-phosphate pyrophosphorylase: IAU68_02675; hydroxymethylpyrimidine kinase / phosphomethylpyrimidine kinase / thiamine-phosphate diphosphorylase: thiD.
Step 9: Thiamin monophosphate => Thiamin diphosphate. ATP + Thiamin monophosphate <=> ADP + Thiamin diphosphate (R00617, EC 2.7.4.16). Catalysed by thiamine-monophosphate kinase: IAU68_05330.

Reaction sequence 2 (genes listed for only part of it)
Step 1: 5-(2-Hydroxyethyl)-4-methylthiazole => 4-Methyl-5-(2-phosphooxyethyl)thiazole. Reaction R04448. No gene is listed for this step.
Step 2: New starting compound: 4-Amino-5-hydroxymethyl-2-methylpyrimidine => 4-Amino-2-methyl-5-(phosphooxymethyl)pyrimidine. ATP + 4-Amino-5-hydroxymethyl-2-methylpyrimidine <=> ADP + 4-Amino-2-methyl-5-(phosphooxymethyl)pyrimidine (R03471, EC 2.7.1.49). Catalysed by hydroxymethylpyrimidine kinase / phosphomethylpyrimidine kinase / thiamine-phosphate diphosphorylase: thiD.
Step 3: 4-Amino-2-methyl-5-(phosphooxymethyl)pyrimidine => 4-Amino-5-hydroxymethyl-2-methylpyrimidine diphosphate. Reaction R04509 (thiD), as in step 7 of reaction sequence 1.
Step 4: 4-Amino-5-hydroxymethyl-2-methylpyrimidine diphosphate + 4-Methyl-5-(2-phosphooxyethyl)thiazole => Thiamin monophosphate. 4-Amino-5-hydroxymethyl-2-methylpyrimidine diphosphate + 4-Methyl-5-(2-phosphooxyethyl)thiazole <=> Diphosphate + Thiamin monophosphate (R03223, EC 2.5.1.3). Catalysed by thiamine-phosphate pyrophosphorylase: IAU68_02675; hydroxymethylpyrimidine kinase / phosphomethylpyrimidine kinase / thiamine-phosphate diphosphorylase: thiD.

Further reactions
* Thiamin monophosphate => Thiamine. Thiamin monophosphate + H2O <=> Thiamine + Orthophosphate (R02135, EC 3.1.3.100). Catalysed by ribosome biogenesis GTPase / thiamine phosphate phosphatase: rsgA (IAU68_02460).
* Thiamin diphosphate => Thiamin monophosphate. Thiamin diphosphate + H2O <=> Thiamin monophosphate + Orthophosphate (R00615, EC 3.6.1.-). Catalysed by ribosome biogenesis GTPase / thiamine phosphate phosphatase: rsgA.
* Thiamin diphosphate => Thiamin triphosphate. Thiamin diphosphate + ADP <=> Thiamin triphosphate + AMP (R11319, EC 2.7.4.3). Catalysed by adenylate kinase: IAU68_01795.
* D-Glyceraldehyde 3-phosphate + Pyruvate => 1-Deoxy-D-xylulose 5-phosphate. Pyruvate + D-Glyceraldehyde 3-phosphate <=> 1-Deoxy-D-xylulose 5-phosphate + CO2 (R05636, EC 2.2.1.7). Catalysed by 1-deoxy-D-xylulose-5-phosphate synthase: IAU68_06660.
* [Enzyme]-cysteine + L-Cysteine => [Enzyme]-S-sulfanylcysteine. [Enzyme]-cysteine + L-Cysteine <=> [Enzyme]-S-sulfanylcysteine + L-Alanine (R07460, EC 2.8.1.7). Catalysed by cysteine desulfurase: IAU68_05005.

The pathway described above: Thiamine metabolism - Corynebacterium lujinxingii
KEGG pathway cluj00730
Class: Metabolism > Metabolism of cofactors and vitamins
